# Sulfur relay system - Yarrowia lipolytica
KEGG pathway yli04122
Organism: Yarrowia lipolytica (Eukaryotes > Fungi > Ascomycetes > Dipodascomycetes)
Projected from a reference pathway through KEGG orthologs, so not all of it need apply to this organism.
Class: Genetic Information Processing > Folding, sorting and degradation

[Interactions and regulation (reference wiring, genes placed by orthology)]
Key: -> activation, -| inhibition, => induced expression, =| repressed expression, --- binding, -+- dissociation, ..> indirect effect, -/- lost interaction, ... state change.
YALI0C19041g [iscS] -> YALI0F23551g [TST]
YALI0F23551g [TST] -> YALI0C18095g [MOCS3]
YALI0D17600g [CTU1] -> YALI0B10263g [CTU2]
YALI0C19041g [iscS] -> YALI0C18095g [MOCS3]
YALI0E19481g [URM1] -> YALI0C18095g [MOCS3]; YALI0E25091g [AHP1]

[Genes]
YALI0C19041g: YALI0C19041p [K04487; EC 2.8.1.7]
YALI0F23551g: YALI0F23551p [K01011; EC 2.8.1.1, 2.8.1.2]
YALI0E19481g: YALI0E19481p [K12161]
YALI0C18095g: YALI0C18095p [K11996; EC 2.7.7.80, 2.8.1.11]
YALI0D17600g: YALI0D17600p [K14168; EC 2.7.7.-]
YALI0B10263g: YALI0B10263p [K14169]
YALI0E25091g: YALI0E25091p [K14171; EC 1.11.1.24]
